A KEGG organism pathway
Organism: Streptomyces albireticuli (Prokaryotes > Bacteria > Actinomycetota > Streptomyces)
Projected from a reference pathway through KEGG orthologs, so not all of it need apply to this organism.

## Reactions
- D-Glucose 1-phosphate => dTDP-glucose. dTTP + D-Glucose 1-phosphate <=> Diphosphate + dTDP-glucose (R02328, EC 2.7.7.24). Catalysed by glucose-1-phosphate thymidylyltransferase: SMD11_1660.
- dTDP-glucose => dTDP-4-oxo-6-deoxy-D-glucose. dTDP-glucose <=> dTDP-4-oxo-6-deoxy-D-glucose + H2O (R06513, EC 4.2.1.46). Catalysed by dTDP-glucose 4,6-dehydratase: SMD11_1661.

The pathway described above: Acarbose and validamycin biosynthesis - Streptomyces albireticuli
KEGG pathway salj00525
Class: Metabolism > Biosynthesis of other secondary metabolites
